Carbohydrate-active enzymes of one genome, by CAZy family (JGI protein ids).
Glycoside Hydrolases (GH) in 107 proteins; GlycosylTransferases (GT) in 76 proteins; Polysaccharide Lyases (PL) in 1 proteins; Carbohydrate Esterases (CE) in 3 proteins; Auxiliary Activitys (AA) in 30 proteins; Carbohydrate-Binding Modules (CBM) in 21 proteins

GH2
  5094
GH3
  4227
  4481
  1944
GH5
  1890
  4792
  5180
  5646
  3983
  6079
  3104
GH13
  1304
  940
  6070
  7529
  5760
  1034
  4153
  8266
  4317
GH13+GH133
  5651
GH13+GT5
  8265
  4473
GH15
  1272
  9058
GH15+CBM20
  585
GH16
  373
  2958
  4525
  3480
  3931
  5119
  7873
  2667
  5978
GH17
  5899
  1479
  6787
  1025
  3800
  4749
GH18
  4453
  5691
  4614
  2056
  4723
GH20
  5116
GH24
  4785
GH27
  3350
GH31
  1320
  5745
  5272
GH32
  2977
  6493
GH36
  5506
  534
GH37
  4705
GH38
  3047
GH43
  6805
  3013
GH47
  8561
  5194
  2343
  3820
  7142
  6914
GH51
  4898
GH55
  4377
  6705
GH63
  6791
GH64
  6517
GH65
  7336
GH71
  3539
GH72
  3907
  5081
  8252
GH72+CBM43
  3803
GH76
  8351
  263
  8247
GH79
  7883
GH81
  2772
GH92
  8450
GH114
  5938
  6469
GH125
  3968
GH128
  5122
  4032
  2904
  5360
GH132
  850
  1261
GH135
  4956
  4955
  5937
GH152
  6076
GHnc
  6280
  6691
  1739
  7360
  4719
GT1
  3799
  3694
  1742
  1319
  3816
  8312
GT2
  6063
  4266
  2767
  3623
  3050
  5106
  2424
  6223
  4265
  859
  7480
  6810
GT3
  74
GT4
  5940
  2422
  8357
  8550
  9128
  4954
GT8
  1125
  4842
GT15
  108
  5330
  4458
  6285
GT20
  5693
  4698
  755
GT21
  2556
GT22
  1289
  1388
  6760
  6849
GT24
  139
GT32
  7826
  5299
  6911
  7801
GT33
  6625
GT34
  8171
  2460
GT35
  4
GT39
  6676
  8670
  6007
GT41
  2205
GT48
  3802
GT50
  9214
GT57
  2946
  6593
GT59
  7470
GT62
  4103
  1010
  5267
GT66
  8675
GT69
  5438
  8951
GT76
  8766
GT90
  4584
  8448
  8410
  4965
GTnc
  374
  6033
  5979
  7375
  3712
  4017
PL36
  8576
CE9
  4488
AA1
  856
  8658
  9053
  8034
  4771
AA2
  3120
  1378
AA3
  966
  9081
  7259
  7587
  3410
  715
  8402
  2514
  4980
  6902
  2892
  2596
  4483
AA5
  372
  7748
AA6
  6847
AA9
  1700
  1857
  8533
AA11
  692
  8913
AA12
  5799
CBM13
  8443
CBM18
  8209
CBM18+CBM18+CBM18
  3974
CBM18+CBM18+GH18
  2555
CBM18+CE4
  361
CBM18+GH16
  4780
CBM21
  6616
CBM48
  4442
  8157
CBM48+GH13
  2657
CBM50
  1810
CBM50+CBM50+CBM18+GH18
  3973
CBM50+CBM50+CBM50+CBM50
  2715
CBM50+CBM50+CBM50+CBM50+CBM50
  2554
CBM50+GHnc
  2905
CBM87
  4958
CBM87+CE18
  5939
CBMnc+AA5
  1893

This is Endocarpon pusillum Z07020 (EndpusZ1).